aerobic respiration -- electron donor II

Organism: Solanum lycopersicum
Source: LycoCyc Gramene table (computationally predicted pathway/genome database)

Identifier: PWY-3781
Pathway class: Aerobic Respiration; Electron Transfer Chains
Evidence in the reference record: computational

Summary (from the reference record of this pathway):
NADH and FADH2 are formed in the glycolytic and TCA cycles. Each of these energy-rich molecules has a pair of electrons with high transfer potential. The free energy liberated during transfer of those electrons can be used for synthesizing ATP. This electron transfer is performed by a series of four large electron carriers complexes also known as complex I-IV (electron transport chain or respiratory chain), present in the inner mitochondrial membrane. These complexes facilitate the passage of electrons from lower to higher redox potentials. Of those complexes, complex I and II are involved in the oxidation of NADH and FADH2. The flow of electrons resulting from this oxidation causes protons to be pumped from the matrix side to the intermembrane space. This flow generates a proton-motive force composed of a pH gradient and a membrane potential. Those protons flow back into the matrix through various routes. Particularly, protons flow back through the ATP-synthesizing complex embedded in the mitochondrial membrane leading to the synthesis of ATP. Aerobic respiration combines the transport of electrons resulting from the oxidation of NADH and FADH2, paralleled with the creation of a proton gradient and accompanying membrane potential, leading to the synthesis of ATP.

Reaction steps:
1. 5 H+ [in] + NADH [in] + a ubiquinone <=> 4 H+ [out] + NAD+ [in] + a ubiquinol (EC 7.1.1.2; NADH-DEHYDROG-A-RXN; location: inner membrane (sensu Gram-negative Bacteria))
   enzyme: NADH-ubiquinone oxidoreductase chain 4, encoded by SGN-U595761
   enzyme: complex I, encoded by SGN-U572927, SGN-U577368, SGN-U580455, SGN-U590760, SGN-U575509, SGN-U568717, SGN-U566850, SGN-U593209, SGN-U578517, SGN-U589647, SGN-U591154, SGN-U578557, SGN-U573980, SGN-U572400, SGN-U585753, SGN-U578069, SGN-U585754, SGN-U586849, SGN-U564174, SGN-U564640, SGN-U590264, SGN-U586248, SGN-U580847, SGN-U572571, SGN-U567509, SGN-U565626, SGN-U581023, SGN-U599568
   enzyme: NADH-ubiquinone oxidoreductase chain 5, encoded by SGN-U600269
   enzyme: External NADH-ubiquinone oxidoreductase 1, mitochondrial, encoded by SGN-U568192, SGN-U582810, SGN-U567136
   enzyme: NADH dehydrogenase (ubiquinone), encoded by SGN-U590220, SGN-U577174
   enzyme: NADH-ubiquinone oxidoreductase chain 2, encoded by SGN-U603184
   enzyme: NADH-ubiquinone oxidoreductase 20 kDa subunit, mitochondrial, encoded by SGN-U579403
2. a ubiquinol + 2 oxidized c-type cytochrome [out] => 2 H+ [out] + a ubiquinone + 2 reduced c-type cytochrome [out] (EC 7.1.1.8; 1.10.2.2-RXN)
   enzyme: ubiquinol-cytochrome-c reductase, encoded by SGN-U567145, SGN-U581618
   enzyme: Mitochondrial-processing peptidase subunit alpha, encoded by SGN-U569105
   enzyme: Cytochrome b-c1 complex subunit Rieske, mitochondrial, encoded by SGN-U581313
3. dioxygen [in] + 8 H+ [in] + 4 reduced c-type cytochrome [out] => 4 H+ [out] + 2 H2O [in] + 4 oxidized c-type cytochrome [out] (EC 7.1.1.9; CYTOCHROME-C-OXIDASE-RXN)
   enzyme: Cytochrome c oxidase subunit 3, encoded by SGN-U581343
   enzyme: complex IV, encoded by SGN-U562836, SGN-U562835, SGN-U562834, SGN-U581596
   enzyme: cytochrome-c oxidase, encoded by SGN-U567333, SGN-U567338, SGN-U587410, SGN-U567337, SGN-U567332
4. a ubiquinone + succinate [in] => a ubiquinol + fumarate [in] (EC 1.3.5.1; SUCCINATE-DEHYDROGENASE-UBIQUINONE-RXN; location: inner membrane (sensu Gram-negative Bacteria))
   enzyme: complex II, encoded by SGN-U590011, SGN-U590472, SGN-U581031, SGN-U580353, SGN-U577348, SGN-U563726, SGN-U577650, SGN-U563725, SGN-U595938, SGN-U604212, SGN-U578555, SGN-U592750

Genes (63): SGN-U595761, SGN-U572927, SGN-U577368, SGN-U580455, SGN-U590760, SGN-U600269, SGN-U575509, SGN-U568717, SGN-U566850, SGN-U593209, SGN-U578517, SGN-U589647, SGN-U591154, SGN-U578557, SGN-U568192, SGN-U582810, SGN-U573980, SGN-U572400, SGN-U585753, SGN-U578069, SGN-U585754, SGN-U590220, SGN-U586849, SGN-U577174, SGN-U564174, SGN-U564640, SGN-U590264, SGN-U586248, SGN-U580847, SGN-U572571, SGN-U567509, SGN-U603184, SGN-U565626, SGN-U567136, SGN-U581023, SGN-U579403, SGN-U599568, SGN-U567145, SGN-U581618, SGN-U569105, SGN-U581313, SGN-U581343, SGN-U562836, SGN-U562835, SGN-U567333, SGN-U562834, SGN-U567338, SGN-U587410, SGN-U567337, SGN-U581596, SGN-U567332, SGN-U590011, SGN-U590472, SGN-U581031, SGN-U580353, SGN-U577348, SGN-U563726, SGN-U577650, SGN-U563725, SGN-U595938, SGN-U604212, SGN-U578555, SGN-U592750
